# CD93
Organism: Homo sapiens
Evidence: text mining, prediction, high-throughput screens or automatic expansion of pathway diagrams; not curated as such by hand
Identifier: Q9NPY3
Protein name: Complement component C1q receptor

Text-mined or predicted regulation:
- Transcription factors without a cited paper, each regulates transcription of CD93: CEBPA, CTCF, E2F4, EGR1, ESR1, FOXA1, TFAP2C [PAZAR, DoRothEA confidence D]; E2F1, EP300, MYC [ENCODE-distal]; FOS [ENCODE-proximal]; GATA2 [ENCODE-distal, PAZAR, DoRothEA confidence D]